Pathway: Bacterial invasion of epithelial cells - Strix uralensis (Ural owl)
KEGG pathway sura05100
Organism: Strix uralensis (Ural owl) (Eukaryotes > Animals > Birds > Strigiformes)
Derived from the reference map by orthology, which does not show that the pathway is active here.
Only part of this genome's gene assignments is listed here.
Class: Human Diseases > Infectious disease: bacterial

[Interactions and regulation (reference wiring, genes placed by orthology)]
  141948800 [CDH1] activates CTNNB1.
  CTNNB1 is linked to CTNNA2/CTNNA3/CTNNA1 and ARHGAP10 (relation type not given).
  ARHGAP10 activates ACTB/ACTG1/141948271 [ACTB_G1].
  CBL ubiquitinates MET.
  MET phosphorylates GAB1.
  GAB1 activates PIK3R2 group (PIK3R2, PIK3R1, PIK3R3, PIK3CB, PIK3CA, PIK3CD) and CRKL/CRK.
  PIK3R2 group activates CDC42.
  CDC42 activates WASL.
  WASL activates ACTR2 group (ACTR2, ACTR3B, ACTR3, ARPC5, ARPC5L, ARPC4, ARPC3, ARPC1A, ARPC1B, ARPC2).
  ACTR2 group activates ACTB/ACTG1/141948271 [ACTB_G1].
  CRKL/CRK activates DOCK1.
  DOCK1 activates RAC1.
  RAC1 activates WASF1/WASF2.
  WASF1/WASF2 activates ACTR2 group.
  SRC activates CTTN/141943864 [CTTN] and PTK2.
  CTTN/141943864 [CTTN] activates DNM3/DNM1/DNM2.
  PTK2 activates BCAR1.
  BCAR1 phosphorylates PXN.
  PXN activates ACTB/ACTG1/141948271 [ACTB_G1].
  FN1 activates ITGB1.
  ITGB1 activates ILK.
  ILK phosphorylates PXN.
  RHOG/141949197 [RHOG] activates ELMO1/ELMO2/ELMO3.
  ELMO1/ELMO2/ELMO3 activates DOCK1.
  RHOA activates ACTB/ACTG1/141948271 [ACTB_G1].
  VCL activates ACTB/ACTG1/141948271 [ACTB_G1].

[Genes]
  PIK3CB (141947072): phosphatidylinositol-4,5-bisphosphate 3-kinase catalytic subunit alpha/beta/delta [K00922; EC 2.7.1.153]
  PIK3CA (141947428): phosphatidylinositol-4,5-bisphosphate 3-kinase catalytic subunit alpha/beta/delta [K00922; EC 2.7.1.153]
  PIK3CD (141954059): phosphatidylinositol-4,5-bisphosphate 3-kinase catalytic subunit alpha/beta/delta [K00922; EC 2.7.1.153]
  DNM3 (141946677): dynamin 1/3 [K01528; EC 3.6.5.5]
  DNM1 (141952898): dynamin 1/3 [K01528; EC 3.6.5.5]
  CTNNB1 (141939459): catenin beta 1 [K02105]
  PIK3R2 (141935220): phosphoinositide-3-kinase regulatory subunit alpha/beta/delta [K02649]
  PIK3R1 (141938363): phosphoinositide-3-kinase regulatory subunit alpha/beta/delta [K02649]
  PIK3R3 (141946419): phosphoinositide-3-kinase regulatory subunit alpha/beta/delta [K02649]
  RAC1 (141950930): Ras-related C3 botulinum toxin substrate 1 [K04392]
  CDC42 (141953980): cell division control protein 42 [K04393]
  CRKL (141951080): C-crk adapter molecule crk [K04438]
  CRK (141952804): C-crk adapter molecule crk [K04438]
  RHOA (141947826): Ras homolog gene family, member A [K04513]
  CLTB (141949911): clathrin light chain B [K04645]
  CLTCL1 (141951187): clathrin heavy chain [K04646]
  CLTC (141952601): clathrin heavy chain [K04646]
  CBL (141935206): E3 ubiquitin-protein ligase CBL [K04707; EC 2.3.2.27]
  MET (141944113): proto-oncogene tyrosine-protein kinase Met [K05099; EC 2.7.10.1]
  141948800: cadherin 1, type 1, E-cadherin [K05689]
  CTNNA2 (141942390): catenin alpha [K05691]
  CTNNA3 (141945772): catenin alpha [K05691]
  CTNNA1 (141949968): catenin alpha [K05691]
  141948271: actin beta/gamma 1 [K05692]
  ACTB (141950598): actin beta/gamma 1 [K05692]
  ACTG1 (141951960): actin beta/gamma 1 [K05692]
  VCL (141945863): vinculin [K05700]
  SRC (141951900): tyrosine-protein kinase Src [K05704; EC 2.7.10.2]
  FN1 (141945081): fibronectin 1 [K05717]
  ITGB1 (141943041): integrin beta 1 [K05719]
  PTK2 (141951925): focal adhesion kinase 1 [K05725; EC 2.7.10.2]
  BCAR1 (141948816): breast cancer anti-estrogen resistance 1 [K05726]
  WASF2 (141954675): WAS protein family, member 2 [K05748]
  WASF1 (141940780): WAS protein family, member 1 [K05753]
  ARPC5 (141946757): actin related protein 2/3 complex, subunit 5 [K05754]
  ARPC5L (141953147): actin related protein 2/3 complex, subunit 5 [K05754]
  ARPC4 (141947651): actin related protein 2/3 complex, subunit 4 [K05755]
  ARPC3 (141951315): actin related protein 2/3 complex, subunit 3 [K05756]
  ARPC1A (141950746): actin related protein 2/3 complex, subunit 1A/1B [K05757]
  ARPC1B (141950835): actin related protein 2/3 complex, subunit 1A/1B [K05757]
  ARPC2 (141945388): actin related protein 2/3 complex, subunit 2 [K05758]
  PXN (141951219): paxillin [K05760]
  141943864: cortactin [K06106]
  CTTN (141950117): cortactin [K06106]
  ILK (141939962): integrin-linked kinase [K06272; EC 2.7.11.1]
  CAV1 (141944114): caveolin 1 [K06278]
  SHC1 (141936501): SHC-transforming protein 1 [K06279]
  RHOG (141939934): Ras homolog gene family, member G [K07863]
  141949197: Ras homolog gene family, member G [K07863]
  GAB1 (141943003): GRB2-associated-binding protein 1 [K09593]
  ELMO1 (141939198): engulfment and cell motility protein 1 [K12366]
  CAV2 (141944115): caveolin 2 [K12958]
  CAV3 (141947766): caveolin 3 [K12959]
  DOCK1 (141946171): dedicator of cytokinesis protein 1 [K13708]
  MAD2L2 (141953855): mitotic spindle assembly checkpoint protein MAD2B [K13728]
  ARHGAP10 (141943037): Rho GTPase-activating protein 10 [K13736]
  CD2AP (141940495): CD2-associated protein [K13738]
  SEPTIN3 (141944446): septin 3/9/12 [K16938]
  SEPTIN9 (141951959): septin 3/9/12 [K16938]
  SEPTIN11 (141942915): septin 6/8/11 [K16939]
  SEPTIN6 (141949057): septin 6/8/11 [K16939]
  SEPTIN8 (141949767): septin 6/8/11 [K16939]
  SEPTIN2 (141947197): septin 2 [K16942]
  141951129: septin 2 [K16942]
  ACTR2 (141941499): actin-related protein 2 [K17260]
  SHC2 (141935394): SHC-transforming protein 2 [K17447]
  SHC3 (141938042): SHC-transforming protein 3 [K17448]
  SHC4 (141948101): SHC-transforming protein 4 [K17449]
  ACTR3B (141943493): actin-related protein 3 [K18584]
  ACTR3 (141945470): actin-related protein 3 [K18584]
  ELMO2 (141951645): engulfment and cell motility protein 2 [K18985]
  ELMO3 (141948982): engulfment and cell motility protein 3 [K19241]
  DNM2 (141937160): dynamin 2 [K23484; EC 3.6.5.5]
  WASL (141944086): neural Wiskott-Aldrich syndrome protein [K23612]
